Organism: Bacteroides stercoris. Proteins placed by automatic annotation (unreviewed entries).

Sub-pathway: N-formimidoyl-L-glutamate from L-histidine
Step 1 of 3: histidine ammonia-lyase (EC 4.3.1.3). Genes: hutH (AA415_01543, A0A108T9F3)
  L-histidine = trans-urocanate + NH4(+) [RHEA:21232]
Step 2 of 3: urocanate hydratase (EC 4.2.1.49). Genes: hutU (AA415_01539, A0A125MG08)
  4-imidazolone-5-propanoate = trans-urocanate + H2O [RHEA:13101]
Step 3 of 3: imidazolonepropionase (EC 3.5.2.7). Genes: hutI (AA415_01541, A0A120A2U0)
  4-imidazolone-5-propanoate + H2O = N-formimidoyl-L-glutamate [RHEA:23660]

Not placed at a step:
Other members. Genes: AA415_01540 (A0A120A2Y0)

Pathway: L-histidine degradation into L-glutamate (amino-acid degradation) in Bacteroides stercoris.
